A KEGG organism pathway
Organism: Panacibacter ginsenosidivorans (Prokaryotes > Bacteria > Bacteroidota > Panacibacter)
Projected from a reference pathway through KEGG orthologs, so not all of it need apply to this organism.

Reaction sequence 1:
1. Sulfate <=> Adenylyl sulfate. ATP + Sulfate <=> Diphosphate + Adenylyl sulfate (R00529, EC 2.7.7.4). Catalysed by sulfate adenylyltransferase: sat (FRZ67_03800).
2. Adenylyl sulfate => 3'-Phosphoadenylyl sulfate. ATP + Adenylyl sulfate <=> ADP + 3'-Phosphoadenylyl sulfate (R00509, EC 2.7.1.25). Catalysed by adenylylsulfate kinase: cysC (FRZ67_03795).
3. 3'-Phosphoadenylyl sulfate => Sulfite. Thioredoxin + 3'-Phosphoadenylyl sulfate <=> Thioredoxin disulfide + Sulfite + Adenosine 3',5'-bisphosphate (R02021, EC 1.8.4.8). Catalysed by phosphoadenosine phosphosulfate reductase: FRZ67_13610.
4. Sulfite <=> Hydrogen sulfide. Hydrogen sulfide + 3 NADP+ + 3 H2O <=> Sulfite + 3 NADPH + 3 H+ (R00858, EC 1.8.1.2). Catalysed by sulfite reductase (NADPH) flavoprotein alpha-component: FRZ67_02825; sulfite reductase (NADPH) hemoprotein beta-component: cysI (FRZ67_02820).

Reaction sequence 2:
1. L-Serine => O-Acetyl-L-serine. L-Serine + Acetyl-CoA <=> O-Acetyl-L-serine + CoA (R00586, EC 2.3.1.30). Catalysed by serine O-acetyltransferase: FRZ67_06350, FRZ67_15075.
2. O-Acetyl-L-serine + Hydrogen sulfide => L-Cysteine. O-Acetyl-L-serine + Hydrogen sulfide <=> L-Cysteine + Acetate (R00897, EC 2.5.1.47). Catalysed by cysteine synthase: cysK (FRZ67_06345).

Further reactions:
  3'-Phosphoadenylyl sulfate => Adenylyl sulfate. 3'-Phosphoadenylyl sulfate + H2O <=> Adenylyl sulfate + Orthophosphate (R00508, EC 3.1.3.7). Catalysed by 3'(2'), 5'-bisphosphate nucleotidase: cysQ (FRZ67_18450), cysQ (FRZ67_08755); bifunctional oligoribonuclease and PAP phosphatase NrnA: FRZ67_00785.
  O-Succinyl-L-homoserine + Hydrogen sulfide => Succinate + L-Homocysteine. O-Succinyl-L-homoserine + Hydrogen sulfide <=> L-Homocysteine + Succinate (R01288, EC 2.5.1.-). Catalysed by O-succinylhomoserine sulfhydrylase: FRZ67_21640.
  Hydrogen sulfide => Polysulfide. n Hydrogen sulfide + n Quinone <=> Polysulfide + n Hydroquinone (R10152, EC 1.8.5.4). Catalysed by sulfide:quinone oxidoreductase: FRZ67_09180.
  Methanethiol => Dimethyl sulfide. S-Adenosyl-L-methionine + Methanethiol <=> S-Adenosyl-L-homocysteine + Dimethyl sulfide (R11546, EC 2.1.1.334). Catalysed by methanethiol S-methyltransferase: FRZ67_13885.
  L-Homoserine => O-Succinyl-L-homoserine. Succinyl-CoA + L-Homoserine <=> CoA + O-Succinyl-L-homoserine (R01777, EC 2.3.1.46). Catalysed by homoserine O-acetyltransferase/O-succinyltransferase: metX (FRZ67_00700).

This pathway is Sulfur metabolism - Panacibacter ginsenosidivorans.
KEGG pathway pgin00920
Class: Metabolism > Energy metabolism

Modules complete in this genome:
  Cysteine biosynthesis, serine => cysteine (M00021)
  Assimilatory sulfate reduction, sulfate => H2S (M00176)
